MapMan bin: Protein modification > targeting peptide maturation > mitochondrion
Species: Dioscorea dumetorum
Database: MapMan bin assignment (PLAZA 5.0)
Identifier: 18.11.2
Parent bin: Protein modification > targeting peptide maturation
Child terms with annotated genes: Protein modification > targeting peptide maturation > mitochondrion > IMP inner mitochondrial membrane signal peptidase heterodimer (4); Protein modification > targeting peptide maturation > mitochondrion > MPP mitochondrial signal peptidase heterodimer (5); Protein modification > targeting peptide maturation > mitochondrion > preprotein processing peptidase (ICP55) (5); Protein modification > targeting peptide maturation > mitochondrion > mitochondrial intermediate peptidase (OCT1/MIP) (2); Protein modification > targeting peptide maturation > mitochondrion > preprotein processing peptidase (ATP23) (2); Protein modification > targeting peptide maturation > mitochondrion > targeting peptid degrading peptidase (PreP) (1)

Protein modification > targeting peptide maturation > mitochondrion > IMP inner mitochondrial membrane signal peptidase heterodimer (4):
DDU467G0004, DDU550G0739, DDU914G0260, DDU919G0011

Protein modification > targeting peptide maturation > mitochondrion > MPP mitochondrial signal peptidase heterodimer (5):
DDU068G0008 DDU521G0101 DDU556G0828 DDU613G0721 DDU801G0345

Protein modification > targeting peptide maturation > mitochondrion > preprotein processing peptidase (ICP55) (5):
- DDU521G0190
- DDU662G0017
- DDU082G0025
- DDU082G0030
- DDU479G0285

Protein modification > targeting peptide maturation > mitochondrion > mitochondrial intermediate peptidase (OCT1/MIP) (2):
DDU252G0062, DDU613G0256

Protein modification > targeting peptide maturation > mitochondrion > preprotein processing peptidase (ATP23) (2):
- DDU739G0444
- DDU742G0011

Protein modification > targeting peptide maturation > mitochondrion > targeting peptid degrading peptidase (PreP) (1):
DDU440G0004
